Poly-(R)-3-hydroxybutanoate biosynthesis in Methylobacterium pseudosasicola

Class: Biopolymer metabolism. Proteins placed by automatic annotation (unreviewed entries).

Other members. Genes: SAMN05192568_101511 (A0A1I4LZR8), SAMN05192568_101512 (A0A1I4M023)
